MapMan bin: Vesicle trafficking > post-Golgi trafficking > vesicle tethering > RAB-GTPase membrane association > RAB-GDI displacement factor (GDF) activities > H-class Rab-GDF protein
Species: Oryza sativa Kitaake
Database: MapMan bin assignment (PLAZA 5.0)
Identifier: 22.3.4.4.3.3
Parent bin: Vesicle trafficking > post-Golgi trafficking > vesicle tethering > RAB-GTPase membrane association > RAB-GDI displacement factor (GDF) activities

Genes assigned to this bin (1):
- OsKitaake09g014200
